Vegetative structure development

Organism: Amborella trichopoda
Source: Plant Reactome R-ATR-9031670; GO: developmental vegetative growth (GO:0080186)

Inferred computationally, by protein orthology, from the curated rice pathway; names of forms and residue numbers follow that pathway's proteins.

Part of: Growth and developmental processes
Child pathways:
- Root structure development

Genes (sub-pathways included) (25): CHR4, DGL1, ETT, FAS1, GATB, GNA1, LOC18423567, LOC18423688, LOC18424132, LOC18429439, LOC18433036, LOC18433595, LOC18434912, LOC18436667, LOC18438178, LOC18439903, LOC18440755, LOC18442679, LOC18443450, LOC18443830, LOC18448504, LOC18448561, LOC18448615, LOC18448697, ORC3